Exchange/demand reaction in Bacteroides acidifaciens ERR2221211
Subsystem of AGORA2 Bacteroides acidifaciens ERR2221211, a genome-scale metabolic model of Bacteroides acidifaciens ERR2221211, version 2.01. It holds 77 reactions and 109 genes.

1. Demand for ATP, Cytosolic (DM_atp_c_)
   ATP + H2O -> ADP + H+ + phosphate  (cytosol)

2. DNA replication (dreplication)
   -> DNA replication  (cytosol)
   Genes: ERR2221211.contigs.RAST.CDS.1507 and ERR2221211.contigs.RAST.CDS.584 and ERR2221211.contigs.RAST.CDS.1623 and (ERR2221211.contigs.RAST.CDS.419 or ERR2221211.contigs.RAST.CDS.2230) and ERR2221211.contigs.RAST.CDS.414 and unknown gene and (ERR2221211.contigs.RAST.CDS.4201 or ERR2221211.contigs.RAST.CDS.2372 or ERR2221211.contigs.RAST.CDS.647 or ERR2221211.contigs.RAST.CDS.3309 or ERR2221211.contigs.RAST.CDS.3869 or ERR2221211.contigs.RAST.CDS.1 or ERR2221211.contigs.RAST.CDS.1332 or ERR2221211.contigs.RAST.CDS.54 or ERR2221211.contigs.RAST.CDS.1217 or ERR2221211.contigs.RAST.CDS.4575 or ERR2221211.contigs.RAST.CDS.3183) and ERR2221211.contigs.RAST.CDS.4704 and ERR2221211.contigs.RAST.CDS.4632 and unknown genes and ERR2221211.contigs.RAST.CDS.2588 and ERR2221211.contigs.RAST.CDS.2520 and unknown gene and ERR2221211.contigs.RAST.CDS.2705 and ERR2221211.contigs.RAST.CDS.457 and unknown gene and ERR2221211.contigs.RAST.CDS.2979 and (ERR2221211.contigs.RAST.CDS.3118 or ERR2221211.contigs.RAST.CDS.3522) and ERR2221211.contigs.RAST.CDS.404 and unknown gene and ERR2221211.contigs.RAST.CDS.493 and unknown gene

3. Protein biosynthesis (pbiosynthesis)
   -> Protein biosynthesis  (cytosol)
   Genes: ERR2221211.contigs.RAST.CDS.1524 and ERR2221211.contigs.RAST.CDS.2794 and ERR2221211.contigs.RAST.CDS.166 and ERR2221211.contigs.RAST.CDS.160 and ERR2221211.contigs.RAST.CDS.180 and ERR2221211.contigs.RAST.CDS.387 and ERR2221211.contigs.RAST.CDS.655 and ERR2221211.contigs.RAST.CDS.1319 and ERR2221211.contigs.RAST.CDS.1906 and ERR2221211.contigs.RAST.CDS.3405 and ERR2221211.contigs.RAST.CDS.161 and ERR2221211.contigs.RAST.CDS.171 and ERR2221211.contigs.RAST.CDS.3132 and ERR2221211.contigs.RAST.CDS.386 and ERR2221211.contigs.RAST.CDS.187 and ERR2221211.contigs.RAST.CDS.1736 and ERR2221211.contigs.RAST.CDS.4442 and ERR2221211.contigs.RAST.CDS.159 and ERR2221211.contigs.RAST.CDS.188 and ERR2221211.contigs.RAST.CDS.1407 and ERR2221211.contigs.RAST.CDS.175 and ERR2221211.contigs.RAST.CDS.2901 and ERR2221211.contigs.RAST.CDS.4074 and ERR2221211.contigs.RAST.CDS.3461 and ERR2221211.contigs.RAST.CDS.174 and unknown gene and ERR2221211.contigs.RAST.CDS.1904 and ERR2221211.contigs.RAST.CDS.1526 and ERR2221211.contigs.RAST.CDS.887 and ERR2221211.contigs.RAST.CDS.167 and unknown genes and ERR2221211.contigs.RAST.CDS.169 and ERR2221211.contigs.RAST.CDS.4440 and ERR2221211.contigs.RAST.CDS.2740 and ERR2221211.contigs.RAST.CDS.2393 and ERR2221211.contigs.RAST.CDS.1903 and ERR2221211.contigs.RAST.CDS.1525 and unknown gene and ERR2221211.contigs.RAST.CDS.172 and ERR2221211.contigs.RAST.CDS.2827 and ERR2221211.contigs.RAST.CDS.182 and ERR2221211.contigs.RAST.CDS.4633 and ERR2221211.contigs.RAST.CDS.1140 and ERR2221211.contigs.RAST.CDS.3165 and ERR2221211.contigs.RAST.CDS.183 and ERR2221211.contigs.RAST.CDS.178 and ERR2221211.contigs.RAST.CDS.173 and ERR2221211.contigs.RAST.CDS.2519 and unknown gene and ERR2221211.contigs.RAST.CDS.168 and ERR2221211.contigs.RAST.CDS.2038 and ERR2221211.contigs.RAST.CDS.243 and ERR2221211.contigs.RAST.CDS.3134 and ERR2221211.contigs.RAST.CDS.4157 and ERR2221211.contigs.RAST.CDS.176 and ERR2221211.contigs.RAST.CDS.158 and unknown gene and ERR2221211.contigs.RAST.CDS.185 and ERR2221211.contigs.RAST.CDS.184 and ERR2221211.contigs.RAST.CDS.1734 and ERR2221211.contigs.RAST.CDS.177 and ERR2221211.contigs.RAST.CDS.975 and ERR2221211.contigs.RAST.CDS.3141 and ERR2221211.contigs.RAST.CDS.2379 and ERR2221211.contigs.RAST.CDS.1733 and ERR2221211.contigs.RAST.CDS.170 and ERR2221211.contigs.RAST.CDS.165 and ERR2221211.contigs.RAST.CDS.3133 and ERR2221211.contigs.RAST.CDS.156 and ERR2221211.contigs.RAST.CDS.497 and ERR2221211.contigs.RAST.CDS.181 and ERR2221211.contigs.RAST.CDS.4441 and (ERR2221211.contigs.RAST.CDS.3633 or ERR2221211.contigs.RAST.CDS.4369) and ERR2221211.contigs.RAST.CDS.235 and ERR2221211.contigs.RAST.CDS.320 and ERR2221211.contigs.RAST.CDS.179

4. RNA transcription (rtranscription)
   -> RNA transcription  (cytosol)
   Genes: ERR2221211.contigs.RAST.CDS.3131 and unknown genes and ERR2221211.contigs.RAST.CDS.1161 and ERR2221211.contigs.RAST.CDS.1934 and ERR2221211.contigs.RAST.CDS.157 and ERR2221211.contigs.RAST.CDS.4163 and ERR2221211.contigs.RAST.CDS.3130 and unknown gene and ERR2221211.contigs.RAST.CDS.3162 and ERR2221211.contigs.RAST.CDS.2972 and ERR2221211.contigs.RAST.CDS.418

Boundary reactions, cytosol, leaves the system: 4-Hydroxy-benzyl alcohol; 5-deoxyribose.

Boundary reactions, extracellular space, both ways: meso-2,6-Diaminoheptanedioate; 2-Oxobutanoate; Acetate; Adenosine; Adenosylcobalamin; L-alanine; L-arabinose; Arabinotriose; L-arginine; calcium(2+); Cob(I)alamin; Cob(II)alamin; Cadmium; Chloride; Carbon dioxide; Co2+; chromate; Cu2+; Cytidine; 2-deoxyadenosine; Deoxycytidine; Deoxyguanosine; Diacetyl; Deoxyinosine; Deoxyuridine; Fe2+; Fe3+; Folate; Formate; Fumarate; galactitol; D-Galacturonate; D-glucose; D-glucuronate; Glycerol; Guanosine; Oxidized glutathione; proton; Water; Hydrogen sulfide; Hg2+; Indole; Inosine; potassium; L-leucine; L-lysine; magnesium; Mn2+; Sodium; Ammonium; O2; octadecanoate (n-C18:0); Lead; Protoheme; hydrogenphosphate; Diphosphate; Putrescine; L-Rhamnose; L-serine; Siroheme; sulfate; Spermidine; Succinate; L-threonine; Thymidine; tetradecanoate (n-C14:0); Urea; Uridine; aldehydo-D-xylose; Zinc.

Boundary reactions, cytosol, both ways: Produced biomass.

Genes: ERR2221211.contigs.RAST.CDS.1507, ERR2221211.contigs.RAST.CDS.584, ERR2221211.contigs.RAST.CDS.1623, ERR2221211.contigs.RAST.CDS.419, ERR2221211.contigs.RAST.CDS.2230, ERR2221211.contigs.RAST.CDS.414, ERR2221211.contigs.RAST.CDS.4201, ERR2221211.contigs.RAST.CDS.2372, ERR2221211.contigs.RAST.CDS.647, ERR2221211.contigs.RAST.CDS.3309, ERR2221211.contigs.RAST.CDS.3869, ERR2221211.contigs.RAST.CDS.1, ERR2221211.contigs.RAST.CDS.1332, ERR2221211.contigs.RAST.CDS.54, ERR2221211.contigs.RAST.CDS.1217, ERR2221211.contigs.RAST.CDS.4575, ERR2221211.contigs.RAST.CDS.3183, ERR2221211.contigs.RAST.CDS.4704, ERR2221211.contigs.RAST.CDS.4632, ERR2221211.contigs.RAST.CDS.2588, ERR2221211.contigs.RAST.CDS.2520, ERR2221211.contigs.RAST.CDS.2705, ERR2221211.contigs.RAST.CDS.457, ERR2221211.contigs.RAST.CDS.2979, ERR2221211.contigs.RAST.CDS.3118, ERR2221211.contigs.RAST.CDS.3522, ERR2221211.contigs.RAST.CDS.404, ERR2221211.contigs.RAST.CDS.493, ERR2221211.contigs.RAST.CDS.1524, ERR2221211.contigs.RAST.CDS.2794, ERR2221211.contigs.RAST.CDS.166, ERR2221211.contigs.RAST.CDS.160, ERR2221211.contigs.RAST.CDS.180, ERR2221211.contigs.RAST.CDS.387, ERR2221211.contigs.RAST.CDS.655, ERR2221211.contigs.RAST.CDS.1319, ERR2221211.contigs.RAST.CDS.1906, ERR2221211.contigs.RAST.CDS.3405, ERR2221211.contigs.RAST.CDS.161, ERR2221211.contigs.RAST.CDS.171, ERR2221211.contigs.RAST.CDS.3132, ERR2221211.contigs.RAST.CDS.386, ERR2221211.contigs.RAST.CDS.187, ERR2221211.contigs.RAST.CDS.1736, ERR2221211.contigs.RAST.CDS.4442, ERR2221211.contigs.RAST.CDS.159, ERR2221211.contigs.RAST.CDS.188, ERR2221211.contigs.RAST.CDS.1407, ERR2221211.contigs.RAST.CDS.175, ERR2221211.contigs.RAST.CDS.2901, ERR2221211.contigs.RAST.CDS.4074, ERR2221211.contigs.RAST.CDS.3461, ERR2221211.contigs.RAST.CDS.174, ERR2221211.contigs.RAST.CDS.1904, ERR2221211.contigs.RAST.CDS.1526, ERR2221211.contigs.RAST.CDS.887, ERR2221211.contigs.RAST.CDS.167, ERR2221211.contigs.RAST.CDS.169, ERR2221211.contigs.RAST.CDS.4440, ERR2221211.contigs.RAST.CDS.2740, ERR2221211.contigs.RAST.CDS.2393, ERR2221211.contigs.RAST.CDS.1903, ERR2221211.contigs.RAST.CDS.1525, ERR2221211.contigs.RAST.CDS.172, ERR2221211.contigs.RAST.CDS.2827, ERR2221211.contigs.RAST.CDS.182, ERR2221211.contigs.RAST.CDS.4633, ERR2221211.contigs.RAST.CDS.1140, ERR2221211.contigs.RAST.CDS.3165, ERR2221211.contigs.RAST.CDS.183, ERR2221211.contigs.RAST.CDS.178, ERR2221211.contigs.RAST.CDS.173, ERR2221211.contigs.RAST.CDS.2519, ERR2221211.contigs.RAST.CDS.168, ERR2221211.contigs.RAST.CDS.2038, ERR2221211.contigs.RAST.CDS.243, ERR2221211.contigs.RAST.CDS.3134, ERR2221211.contigs.RAST.CDS.4157, ERR2221211.contigs.RAST.CDS.176, ERR2221211.contigs.RAST.CDS.158, ERR2221211.contigs.RAST.CDS.185, ERR2221211.contigs.RAST.CDS.184, ERR2221211.contigs.RAST.CDS.1734, ERR2221211.contigs.RAST.CDS.177, ERR2221211.contigs.RAST.CDS.975, ERR2221211.contigs.RAST.CDS.3141, ERR2221211.contigs.RAST.CDS.2379, ERR2221211.contigs.RAST.CDS.1733, ERR2221211.contigs.RAST.CDS.170, ERR2221211.contigs.RAST.CDS.165, ERR2221211.contigs.RAST.CDS.3133, ERR2221211.contigs.RAST.CDS.156, ERR2221211.contigs.RAST.CDS.497, ERR2221211.contigs.RAST.CDS.181, ERR2221211.contigs.RAST.CDS.4441, ERR2221211.contigs.RAST.CDS.3633, ERR2221211.contigs.RAST.CDS.4369, ERR2221211.contigs.RAST.CDS.235, ERR2221211.contigs.RAST.CDS.320, ERR2221211.contigs.RAST.CDS.179, ERR2221211.contigs.RAST.CDS.3131, ERR2221211.contigs.RAST.CDS.1161, ERR2221211.contigs.RAST.CDS.1934, ERR2221211.contigs.RAST.CDS.157, ERR2221211.contigs.RAST.CDS.4163, ERR2221211.contigs.RAST.CDS.3130, ERR2221211.contigs.RAST.CDS.3162, ERR2221211.contigs.RAST.CDS.2972, ERR2221211.contigs.RAST.CDS.418